Asparagine biosynthesis in Acidobacterium capsulatum ATCC 51196

Genome GCF_000022565.1 (Acidobacteriota); 1 of 2 orthologous groups present.

- AsnB, Asparagine synthetase B (glutamine-hydrolyzing) (COG0367; EC 6.3.5.4): ACP_RS04990 (WP_015896204.1, 637 aa), ACP_RS08720 (WP_015896940.1, 608 aa), ACP_RS15335 (WP_015898264.1, 627 aa)
  L-aspartate + L-glutamine + ATP + H2O = L-asparagine + L-glutamate + AMP + diphosphate + H(+)
Not found in this genome: AsnA (COG2502)
